GDP-alpha-D-mannose biosynthesis in Marinobacter santoriniensis NKSG1

Class: Nucleotide-sugar biosynthesis. Proteins placed by automatic annotation (unreviewed entries).

Sub-pathway: GDP-alpha-D-mannose from alpha-D-mannose 1-phosphate (GTP route)
Step 1 of 1: mannose-1-phosphate guanylyltransferase (EC 2.7.7.13); mannose-6-phosphate isomerase (EC 5.3.1.8). Genes: MSNKSG1_18135 (M7CLC7)
  alpha-D-mannose 1-phosphate + GTP + H(+) = GDP-alpha-D-mannose + diphosphate [RHEA:15229]
  D-mannose 6-phosphate = D-fructose 6-phosphate [RHEA:12356]
